A KEGG organism pathway
Organism: Halobacteriovorax marinus (Prokaryotes > Bacteria > Bdellovibrionota > Halobacteriovorax)
Projected from a reference pathway through KEGG orthologs, so not all of it need apply to this organism.

## Reaction sequence 1 (genes listed for only part of it)
Step 1: GTP => 2,5-Diamino-6-(5-phospho-D-ribosylamino)pyrimidin-4(3H)-one. GTP + 4 H2O <=> Formate + 2,5-Diamino-6-(5-phospho-D-ribosylamino)pyrimidin-4(3H)-one + 2 Orthophosphate (R00425, EC 3.5.4.25). Catalysed by 3,4-dihydroxy 2-butanone 4-phosphate synthase / GTP cyclohydrolase II: ribA (BMS_0015).
Step 2: 2,5-Diamino-6-(5-phospho-D-ribosylamino)pyrimidin-4(3H)-one => 5-Amino-6-(5'-phosphoribosylamino)uracil. 2,5-Diamino-6-(5-phospho-D-ribosylamino)pyrimidin-4(3H)-one + H2O <=> 5-Amino-6-(5'-phosphoribosylamino)uracil + Ammonia (R03459, EC 3.5.4.26). Catalysed by diaminohydroxyphosphoribosylaminopyrimidine deaminase / 5-amino-6-(5-phosphoribosylamino)uracil reductase: ribD (BMS_0013).
Step 3: 5-Amino-6-(5'-phosphoribosylamino)uracil => 5-Amino-6-(5'-phospho-D-ribitylamino)uracil. 5-Amino-6-(5'-phospho-D-ribitylamino)uracil + NADP+ <=> 5-Amino-6-(5'-phosphoribosylamino)uracil + NADPH + H+ (R03458, EC 1.1.1.193). Catalysed by diaminohydroxyphosphoribosylaminopyrimidine deaminase / 5-amino-6-(5-phosphoribosylamino)uracil reductase: ribD.
Step 4: 5-Amino-6-(5'-phospho-D-ribitylamino)uracil => 5-Amino-6-(1-D-ribitylamino)uracil. Reaction R07280. No gene is listed for this step.
Step 5: New starting compound: D-Ribulose 5-phosphate => L-3,4-Dihydroxybutan-2-one 4-phosphate. D-Ribulose 5-phosphate <=> L-3,4-Dihydroxybutan-2-one 4-phosphate + Formate (R07281, EC 4.1.99.12). Catalysed by 3,4-dihydroxy 2-butanone 4-phosphate synthase / GTP cyclohydrolase II: ribA.
Step 6: 5-Amino-6-(1-D-ribitylamino)uracil + L-3,4-Dihydroxybutan-2-one 4-phosphate => 6,7-Dimethyl-8-(D-ribityl)lumazine. 5-Amino-6-(1-D-ribitylamino)uracil + L-3,4-Dihydroxybutan-2-one 4-phosphate <=> 6,7-Dimethyl-8-(D-ribityl)lumazine + 2 H2O + Orthophosphate (R04457, EC 2.5.1.78). Catalysed by 6,7-dimethyl-8-ribityllumazine synthase: ribH (BMS_0016).
Step 7: 6,7-Dimethyl-8-(D-ribityl)lumazine => Riboflavin. 2 6,7-Dimethyl-8-(D-ribityl)lumazine <=> Riboflavin + 5-Amino-6-(1-D-ribitylamino)uracil (R00066, EC 2.5.1.9). Catalysed by riboflavin synthase: ribE (BMS_0014).
Step 8: Riboflavin => FMN. ATP + Riboflavin <=> ADP + FMN (R00549, EC 2.7.1.26). Catalysed by riboflavin kinase / FMN adenylyltransferase: ribC (BMS_0117).
Step 9: FMN => FAD. ATP + FMN <=> Diphosphate + FAD (R00161, EC 2.7.7.2). Catalysed by riboflavin kinase / FMN adenylyltransferase: ribC.

## Further reactions
  Dimethylallyl diphosphate => Dimethylallyl phosphate. Dimethylallyl diphosphate + H2O <=> Dimethylallyl phosphate + Orthophosphate (R12896, EC 3.6.1.-). Catalysed by ADP-ribose diphosphatase: BMS_1127.

Name of this pathway: Riboflavin metabolism - Halobacteriovorax marinus
KEGG pathway bmx00740
Class: Metabolism > Metabolism of cofactors and vitamins
